Fatty acid biosynthesis in Aspergillus ochraceoroseus

Class: Lipid metabolism. Proteins placed by automatic annotation (unreviewed entries).

Member: very-long-chain (3R)-3-hydroxyacyl-CoA dehydratase (EC 4.2.1.134). Genes: AOCH_007183 (A0A0F8UC73)
  a very-long-chain (3R)-3-hydroxyacyl-CoA = a very-long-chain (2E)-enoyl-CoA + H2O [RHEA:45812]
Member: very-long-chain 3-oxoacyl-CoA reductase (EC 1.1.1.330). Genes: AOCH_004874 (A0A0F8VBH9)
  a very-long-chain (3R)-3-hydroxyacyl-CoA + NADP(+) = a very-long-chain 3-oxoacyl-CoA + NADPH + H(+) [RHEA:48680]
